Tetrahydrofolate biosynthesis in Kaistella jeonii

Class: Cofactor biosynthesis. Proteins placed by automatic annotation (unreviewed entries).

Sub-pathway: 2-amino-4-hydroxy-6-hydroxymethyl-7,8-dihydropteridine diphosphate from 7,8-dihydroneopterin triphosphate
Step 3 of 4: dihydroneopterin aldolase (EC 4.1.2.25). Genes: OA86_11040 (A0A0C1CW14)
  7,8-dihydroneopterin = 6-hydroxymethyl-7,8-dihydropterin + glycolaldehyde [RHEA:10540]

Sub-pathway: 7,8-dihydrofolate from 2-amino-4-hydroxy-6-hydroxymethyl-7,8-dihydropteridine diphosphate and 4-aminobenzoate
Step 1 of 2: dihydropteroate synthase (EC 2.5.1.15). Genes: OA86_09725 (A0A0C1D4Q6)
  (7,8-dihydropterin-6-yl)methyl diphosphate + 4-aminobenzoate = 7,8-dihydropteroate + diphosphate [RHEA:19949]

Sub-pathway: 5,6,7,8-tetrahydrofolate from 7,8-dihydrofolate
Step 1 of 1: dihydrofolate reductase (EC 1.5.1.3). Genes: OA86_03360 (A0A0C1D728)
  (6S)-5,6,7,8-tetrahydrofolate + NADP(+) = 7,8-dihydrofolate + NADPH + H(+) [RHEA:15009]

Not placed at a step:
Other members. Genes: OA86_11760 (A0A0C1F8Q3), OA86_03280 (A0A0C1FP72)
